Organism: Heliocybe sulcata. Proteins placed by automatic annotation (unreviewed entries).

Member. Genes: OE88DRAFT_909564 (A0A5C3MNN0)
  ATP + H2O = ADP + phosphate + H(+) [RHEA:13065]
Other members. Genes: MEF1 (OE88DRAFT_1712597, A0A5C3N1S0)

Pathway: polypeptide chain elongation (protein biosynthesis) in Heliocybe sulcata.
